Asparagine biosynthesis in Sideroxydans lithotrophicus ES-1

Genome GCF_000025705.1 (Betaproteobacteria); 1 of 2 orthologous groups present.

- AsnB, Asparagine synthetase B (glutamine-hydrolyzing) (COG0367; EC 6.3.5.4): SLIT_RS06240 (WP_013029388.1, 596 aa)
  L-aspartate + L-glutamine + ATP + H2O = L-asparagine + L-glutamate + AMP + diphosphate + H(+)
Not found in this genome: AsnA (COG2502)
